A KEGG organism pathway
Organism: Acinetobacter tibetensis (Prokaryotes > Bacteria > other Gammaproteobacteria > Acinetobacter)
Projected from a reference pathway through KEGG orthologs, so not all of it need apply to this organism.

Reaction sequence 1:
1) Benzoate => (1R,6S)-1,6-Dihydroxycyclohexa-2,4-diene-1-carboxylate. Benzoate + NADH + H+ + Oxygen <=> (1R,6S)-1,6-Dihydroxycyclohexa-2,4-diene-1-carboxylate + NAD+ (R05621, EC 1.14.12.10). Catalysed by benzoate/toluate 1,2-dioxygenase subunit alpha: benA (M5E07_08980); benzoate/toluate 1,2-dioxygenase subunit beta: benB (M5E07_08985); benzoate/toluate 1,2-dioxygenase reductase component: benC (M5E07_08990).
2) (1R,6S)-1,6-Dihydroxycyclohexa-2,4-diene-1-carboxylate => Catechol. (1R,6S)-1,6-Dihydroxycyclohexa-2,4-diene-1-carboxylate + NAD+ <=> Catechol + NADH + CO2 + H+ (R00813, EC 1.3.1.25). Catalysed by dihydroxycyclohexadiene carboxylate dehydrogenase: benD (M5E07_08995).
3) New starting compound: Toluate => cis-1,2-Dihydroxy-4-methylcyclohexa-3,5-diene-1-carboxylate. Toluate + Oxygen + NADH + H+ <=> cis-1,2-Dihydroxy-4-methylcyclohexa-3,5-diene-1-carboxylate + NAD+ (R05290, EC 1.14.12.-). Catalysed by benzoate/toluate 1,2-dioxygenase subunit alpha: benA; benzoate/toluate 1,2-dioxygenase subunit beta: benB; benzoate/toluate 1,2-dioxygenase reductase component: benC.
4) cis-1,2-Dihydroxy-4-methylcyclohexa-3,5-diene-1-carboxylate => 4-Methylcatechol. cis-1,2-Dihydroxy-4-methylcyclohexa-3,5-diene-1-carboxylate + NAD+ <=> 4-Methylcatechol + CO2 + NADH + H+ (R05292, EC 1.3.1.67). Catalysed by dihydroxycyclohexadiene carboxylate dehydrogenase: benD.
5) New starting compound: o-Toluate => 1,2-Dihydroxy-6-methylcyclohexa-3,5-dienecarboxylate. o-Toluate + Oxygen + NADH + H+ <=> 1,2-Dihydroxy-6-methylcyclohexa-3,5-dienecarboxylate + NAD+ (R05428, EC 1.14.12.-). Catalysed by benzoate/toluate 1,2-dioxygenase subunit alpha: benA; benzoate/toluate 1,2-dioxygenase subunit beta: benB; benzoate/toluate 1,2-dioxygenase reductase component: benC.
6) 1,2-Dihydroxy-6-methylcyclohexa-3,5-dienecarboxylate => 2,3-Dihydroxytoluene. 1,2-Dihydroxy-6-methylcyclohexa-3,5-dienecarboxylate + NAD+ <=> 2,3-Dihydroxytoluene + NADH + CO2 + H+ (R05314, EC 1.3.1.68). Catalysed by dihydroxycyclohexadiene carboxylate dehydrogenase: benD.
7) New starting compound: m-Methylbenzoate => 1,6-Dihydroxy-5-methylcyclohexa-2,4-dienecarboxylate. m-Methylbenzoate + NADH + Oxygen + H+ <=> 1,6-Dihydroxy-5-methylcyclohexa-2,4-dienecarboxylate + NAD+ (R05665, EC 1.14.12.-). Catalysed by benzoate/toluate 1,2-dioxygenase subunit alpha: benA; benzoate/toluate 1,2-dioxygenase subunit beta: benB; benzoate/toluate 1,2-dioxygenase reductase component: benC.
8) 1,6-Dihydroxy-5-methylcyclohexa-2,4-dienecarboxylate => 2,3-Dihydroxytoluene. 1,6-Dihydroxy-5-methylcyclohexa-2,4-dienecarboxylate + NAD+ <=> 2,3-Dihydroxytoluene + CO2 + NADH + H+ (R05309, EC 1.3.1.-). Catalysed by dihydroxycyclohexadiene carboxylate dehydrogenase: benD.

Further reactions:
2-Hydroxy-2,4-pentadienoate => 4-Hydroxy-2-oxopentanoate. 2-Hydroxy-2,4-pentadienoate + H2O <=> 4-Hydroxy-2-oxopentanoate (R02601, EC 4.2.1.80). Catalysed by 2-keto-4-pentenoate hydratase: M5E07_14200.
4-Hydroxy-2-oxopentanoate => Pyruvate + Acetaldehyde. Acetaldehyde + Pyruvate <=> 4-Hydroxy-2-oxopentanoate (R00750, EC 4.1.3.39). Catalysed by 4-hydroxy-2-oxovalerate/4-hydroxy-2-oxohexanoate aldolase: dmpG (M5E07_14190).
Acetaldehyde <=> Acetyl-CoA. Acetaldehyde + CoA + NAD+ <=> Acetyl-CoA + NADH + H+ (R00228, EC 1.2.1.10). Catalysed by acetaldehyde/propanal dehydrogenase: M5E07_14195.
2-Hydroxy-5-methyl-cis,cis-muconic semialdehyde => 2-Hydroxy-cis-hex-2,4-dienoate. 2-Hydroxy-5-methyl-cis,cis-muconic semialdehyde + H2O <=> Formate + 2-Hydroxy-cis-hex-2,4-dienoate (R05865, EC 3.7.1.9). Catalysed by 2-hydroxymuconate-semialdehyde hydrolase: M5E07_14180.
4-Hydroxy-2-oxohexanoic acid => Pyruvate + Propanal. Propanal + Pyruvate <=> 4-Hydroxy-2-oxohexanoic acid (R05298, EC 4.1.3.43). Catalysed by 4-hydroxy-2-oxovalerate/4-hydroxy-2-oxohexanoate aldolase: dmpG.
Propanal <=> Propanoyl-CoA. Propanal + NAD+ + CoA <=> Propanoyl-CoA + NADH + H+ (R09097, EC 1.2.1.87). Catalysed by acetaldehyde/propanal dehydrogenase: M5E07_14195.
Toluate => cis-1,2-Dihydroxy-4-methylcyclohexa-3,5-diene-1-carboxylate. Toluate + Oxygen + NADPH + H+ <=> cis-1,2-Dihydroxy-4-methylcyclohexa-3,5-diene-1-carboxylate + NADP+ (R05291, EC 1.14.12.-). Catalysed by benzoate/toluate 1,2-dioxygenase subunit alpha: benA; benzoate/toluate 1,2-dioxygenase subunit beta: benB; benzoate/toluate 1,2-dioxygenase reductase component: benC.
cis-1,2-Dihydroxy-4-methylcyclohexa-3,5-diene-1-carboxylate => 4-Methylcatechol. cis-1,2-Dihydroxy-4-methylcyclohexa-3,5-diene-1-carboxylate + NADP+ <=> 4-Methylcatechol + CO2 + NADPH + H+ (R05293, EC 1.3.1.67). Catalysed by dihydroxycyclohexadiene carboxylate dehydrogenase: benD.

Compounds on the reference map, across all species:
Pyruvate; Acetyl-CoA; Acetaldehyde; Propanoyl-CoA; Propanal; 2-Hydroxy-2,4-pentadienoate; Toluate; 2,3-Dihydroxytoluene; 4-Hydroxy-2-oxopentanoate; 2-Hydroxy-6-keto-2,4-heptadienoate; p-Cymene; p-Cumic alcohol; 4-Isopropylbenzaldehyde; p-Cumate; cis-2,3-Dihydroxy-2,3-dihydro-p-cumate; 2,3-Dihydroxy-p-cumate; 2-Hydroxy-3-carboxy-6-oxo-7-methylocta-2,4-dienoate; 2-Hydroxy-6-oxo-7-methylocta-2,4-dienoate; 1,6-Dihydroxy-5-methylcyclohexa-2,4-dienecarboxylate; cis-1,2-Dihydroxy-4-methylcyclohexa-3,5-diene-1-carboxylate; 4-Methylcatechol; 1,2-Dihydroxy-6-methylcyclohexa-3,5-dienecarboxylate; p-Xylene; 4-Methylbenzyl alcohol; p-Tolualdehyde; 2-Hydroxy-5-methyl-cis,cis-muconic semialdehyde; 4-Hydroxy-2-oxohexanoic acid; m-Xylene; 3-Methylbenzaldehyde; m-Methylbenzoate; o-Xylene; 2-Methylbenzyl alcohol; 2-Methylbenzaldehyde; o-Toluate; 3-Methylbenzyl alcohol; 2-Hydroxy-5-methyl-cis,cis-muconate; 2-Oxo-5-methyl-cis-muconate; 2-Hydroxy-cis-hex-2,4-dienoate

Name of this pathway: Xylene degradation - Acinetobacter tibetensis
KEGG pathway atz00622
Class: Metabolism > Xenobiotics biodegradation and metabolism

Modules complete in this genome:
Benzoate degradation, benzoate => catechol / methylbenzoate => methylcatechol (M00551)

Related pathways:
Glycolysis / Gluconeogenesis; Citrate cycle (TCA cycle); Toluene degradation; Propanoate metabolism
